Pentose phosphate pathway in Candidatus Pelagibacter IMCC9063

Genome GCF_000195085.1 (Alphaproteobacteria); 4 of 8 orthologous groups present.

- Rpe, Ribulose-5-phosphate 3-epimerase (COG0036; EC 5.1.3.1): SAR11G3_RS01770 (WP_013695023.1, 218 aa)
  D-ribulose 5-phosphate = D-xylulose 5-phosphate
- RpiB, Ribose 5-phosphate isomerase B (COG0698; EC 5.3.1.6): SAR11G3_RS05460 (WP_013695799.1, 149 aa)
  aldehydo-D-ribose 5-phosphate = D-ribulose 5-phosphate
- TktA, Transketolase (COG0021; EC 2.2.1.1): SAR11G3_RS06785 (WP_013696070.1, 653 aa)
  D-sedoheptulose 7-phosphate + D-glyceraldehyde 3-phosphate = aldehydo-D-ribose 5-phosphate + D-xylulose 5-phosphate
- TalB, Transaldolase (COG0176; EC 2.2.1.2): SAR11G3_RS02250 (WP_013695123.1, 217 aa)
  D-sedoheptulose 7-phosphate + D-glyceraldehyde 3-phosphate = D-erythrose 4-phosphate + beta-D-fructose 6-phosphate
Not found in this genome: Zwf (COG0364), Pgl (COG0363), Gnd (COG0362), RpiA (COG0120)
